A KEGG organism pathway
Organism: Castellaniella ginsengisoli (Prokaryotes > Bacteria > Betaproteobacteria > Castellaniella)
The steps and any description are KEGG's general ones. This genome's genes are matched to them by orthology.

Genes
* recJ (ABRZ00_11395): (GenBank) single-stranded-DNA-specific exonuclease RecJ [K07462; EC 3.1.-.-]
* ssb (ABRZ00_04545): (GenBank) single-stranded DNA-binding protein [K03111]
* recO (ABRZ00_01925): (GenBank) DNA repair protein RecO [K03584]
* recR (ABRZ00_02815): (GenBank) recombination mediator RecR [K06187]
* recA (ABRZ00_13060): (GenBank) recombinase RecA [K03553]
* polA (ABRZ00_09970): (GenBank) DNA polymerase I [K02335; EC 2.7.7.7]
* ruvA (ABRZ00_09010): (GenBank) Holliday junction branch migration protein RuvA [K03550]
* ruvB (ABRZ00_09000): (GenBank) Holliday junction branch migration DNA helicase RuvB [K03551; EC 5.6.2.4]
* ruvC (ABRZ00_09015): (GenBank) crossover junction endodeoxyribonuclease RuvC [K01159; EC 3.1.21.10]
* recG (ABRZ00_11925): (GenBank) ATP-dependent DNA helicase RecG [K03655; EC 5.6.2.4]
* recB (ABRZ00_13570): (GenBank) exodeoxyribonuclease V subunit beta [K03582; EC 3.1.11.5]
* recC (ABRZ00_13575): (GenBank) exodeoxyribonuclease V subunit gamma [K03583; EC 3.1.11.5]
* recD (ABRZ00_13565): (GenBank) exodeoxyribonuclease V subunit alpha [K03581; EC 3.1.11.5]
* dnaE (ABRZ00_10190): (GenBank) DNA polymerase III subunit alpha [K02337; EC 2.7.7.7]
* dnaN (ABRZ00_05280): (GenBank) DNA polymerase III subunit beta [K02338; EC 2.7.7.7]
* dnaX (ABRZ00_02825): (GenBank) DNA polymerase III subunit gamma/tau [K02343; EC 2.7.7.7]
* holA (ABRZ00_01715): (GenBank) DNA polymerase III subunit delta [K02340; EC 2.7.7.7]
* holB (ABRZ00_12155): (GenBank) DNA polymerase III subunit delta' [K02341; EC 2.7.7.7]
* dnaQ (ABRZ00_06835): (GenBank) DNA polymerase III subunit epsilon [K02342; EC 2.7.7.7]
* ABRZ00_01900: DNA polymerase III subunit chi [K02339; EC 2.7.7.7]
* ABRZ00_06345: primosomal protein N' [K04066; EC 5.6.2.4]
* priB (ABRZ00_10025): (GenBank) primosomal replication protein N [K02686]

This pathway is Homologous recombination - Castellaniella ginsengisoli.
KEGG pathway cgin03440
Class: Genetic Information Processing > Replication and repair

Homologous recombination (HR) is essential for the accurate repair of DNA double-strand breaks (DSBs), potentially lethal lesions. HR takes place in the late S-G2 phase of the cell cycle and involves the generation of a single-stranded region of DNA, followed by strand invasion, formation of a Holliday junction, DNA synthesis using the intact strand as a template, branch migration and resolution. It is investigated that RecA/Rad51 family proteins play a central role. The breast cancer susceptibility protein Brca2 and the RecQ helicase BLM (Bloom syndrome mutated) are tumor suppressors that maintain genome integrity, at least in part, through HR.
